Organism: Marinilactibacillus piezotolerans. Proteins placed by automatic annotation (unreviewed entries).

Sub-pathway: D-glyceraldehyde 3-phosphate and acetaldehyde from 2-deoxy-alpha-D-ribose 1-phosphate
Step 2 of 2: deoxyribose-phosphate aldolase (EC 4.1.2.4). Genes: deoC (SAMN04488569_1001101, A0A1I3UUD3), deoC (SAMN04488569_102034, A0A1I3Y9P4)
  2-deoxy-D-ribose 5-phosphate = D-glyceraldehyde 3-phosphate + acetaldehyde [RHEA:12821]

Pathway: 2-deoxy-D-ribose 1-phosphate degradation (carbohydrate degradation) in Marinilactibacillus piezotolerans.
